Fe-Mo cofactor biosynthesis in Bacillus fungorum

Class: Cofactor biosynthesis. Proteins placed by automatic annotation (unreviewed entries).

Other members. Genes: CO726_29110 (A0A2G6Q567), CO726_29105 (A0A2G6Q5F4)
